Phospholipid metabolism in Microbulbifer aggregans

Class: Lipid metabolism. Proteins placed by automatic annotation (unreviewed entries).

Member: phosphate acyltransferase (EC 2.3.1.274). Genes: plsX (AUP74_02634, A0A1C9WA48)
  a fatty acyl-[ACP] + phosphate = an acyl phosphate + holo-[ACP] [RHEA:42292]
